Organism: Haemophilus influenzae. Proteins placed by automatic annotation (unreviewed entries).

Sub-pathway: D-ribulose 5-phosphate from D-glucose 6-phosphate (oxidative stage)
Step 3 of 3: phosphogluconate dehydrogenase (NADP(+)-dependent, decarboxylating) (EC 1.1.1.44). Genes: Q19V23
  6-phospho-D-gluconate + NADP(+) = D-ribulose 5-phosphate + CO2 + NADPH [RHEA:10116]

Pathway: pentose phosphate pathway (carbohydrate degradation) in Haemophilus influenzae.
